Protoheme biosynthesis in Pseudidiomarina indica

Class: Porphyrin-containing compound metabolism. Proteins placed by automatic annotation (unreviewed entries).

Sub-pathway: protoheme from protoporphyrin-IX
Step 1 of 1: protoporphyrin ferrochelatase (EC 4.98.1.1); coproporphyrin ferrochelatase (EC 4.99.1.9). Genes: hemH (SAMN02927930_00381, A0A1G6AP56)
  heme b + 2 H(+) = protoporphyrin IX + Fe(2+) [RHEA:22584]
  Fe-coproporphyrin III + 2 H(+) = coproporphyrin III + Fe(2+) [RHEA:49572]

Not placed at a step:
Other members. Genes: SAMN02927930_01482 (A0A1G6D2J1)
